Organism: Thioploca ingrica, genome GCA_000828835.1 (Gammaproteobacteria); 7 of 10 orthologous groups of one pathway present.

- ThrA, Homoserine dehydrogenase (COG0460; EC 1.1.1.3): THII_3397 (BAP57694.1, 438 aa)
  (1) L-homoserine + NAD(+) = L-aspartate 4-semialdehyde + NADH + H(+). (2) L-homoserine + NADP(+) = L-aspartate 4-semialdehyde + NADPH + H(+)
- MetC, Cystathionine gamma-synthase (COG0626; EC 2.5.1.48): THII_1297 (BAP55594.1, 394 aa)
  O-succinyl-L-homoserine + L-cysteine = L,L-cystathionine + succinate + H(+)
- MET2, Homoserine O-acetyltransferase (COG2021; EC 2.3.1.31): THII_3287 (BAP57584.1, 382 aa)
  L-homoserine + acetyl-CoA = O-acetyl-L-homoserine + CoA
- MET17, O-acetylhomoserine sulfhydrylase (COG2873; EC 2.5.1.49): THII_1494 (BAP55791.1, 425 aa)
  O-acetyl-L-homoserine + methanethiol = L-methionine + acetate + H(+)
- MetH1, Methionine synthase I (cobalamin-dependent), methyltransferase domain (COG0646; EC 2.1.1.13): THII_3343 (BAP57640.1, 1232 aa)
  (6S)-5-methyl-5,6,7,8-tetrahydrofolate + L-homocysteine = (6S)-5,6,7,8-tetrahydrofolate + L-methionine
- MetH2, Methionine synthase I, cobalamin-binding domain (COG1410; EC 2.1.1.13): THII_0824 (BAP55121.1, 47 aa), THII_3343 (BAP57640.1, 1232 aa)
  (6S)-5-methyl-5,6,7,8-tetrahydrofolate + L-homocysteine = (6S)-5,6,7,8-tetrahydrofolate + L-methionine
- MetK, S-adenosylmethionine synthetase (COG0192; EC 2.5.1.6): THII_2912 (BAP57209.1, 836 aa)
  L-methionine + ATP + H2O = S-adenosyl-L-methionine + phosphate + diphosphate
Not found in this genome: MetA (COG1897), MetE (COG0620), MetK2 (COG1812)

Pathway or system: Methionine biosynthesis.
